Trans-cinnamate biosynthesis in Rhododendron simsii

Class: Phenylpropanoid metabolism. Proteins placed by automatic annotation (unreviewed entries).

Sub-pathway: trans-cinnamate from L-phenylalanine
Step 1 of 1: phenylalanine ammonia-lyase (EC 4.3.1.24); phenylalanine/tyrosine ammonia-lyase (EC 4.3.1.25). Genes: RHSIM_Rhsim13G0096300 (A0A834G4H6), RHSIM_Rhsim04G0145800 (A0A834H063), RHSIM_Rhsim03G0119000 (A0A834H5K2)
  L-phenylalanine = (E)-cinnamate + NH4(+) [RHEA:21384]

Not placed at a step:
Other members. Genes: RHSIM_Rhsim03G0119100 (A0A834H893), RHSIM_Rhsim03G0118900 (A0A834H9V2)
